GPER1 signaling

Organism: Saccharomyces cerevisiae
Source: Reactome R-SCE-9634597

Inferred computationally, by protein orthology, from the curated human pathway; names of forms and residue numbers follow that pathway's proteins.

Parent pathway: G alpha (s) signalling events

References, PMID: 28595943, 11773440, 21844907, 26190834, 22495674

Steps in order:

1. cAMP binds PKA tetramer
Reaction: PKA tetramer + 4 cAMP => PKA tetramer:4xcAMP
Compartment: cytosol
Where:
  PKA tetramer = complex of 2 PKA regulatory subunit, 2 PRKACA,PRKACB,PRKACG
  PKA regulatory subunit = any of PRKAR2A (BCY1), PRKAR2B (BCY1)
  PRKACA,PRKACB,PRKACG = any of PRKACA (TPK2), Homologues of PRKACB
  Homologues of PRKACB = any of PRKACB (TPK3), PRKACB (TPK1), PRKACA (TPK2)
  cAMP = 3',5'-cyclic AMP(1-)
  PKA tetramer:4xcAMP = complex of PKA tetramer, 4 cAMP
References, PMID: 16407073
Next: step 2

2. cAMP induces dissociation of inactive PKA tetramers
Reaction: PKA tetramer:4xcAMP => 2 PRKACA,PRKACB,PRKACG + cAMP:PKA regulatory subunit
Compartment: cytosol
Enzyme or catalyst: PKA tetramer:4xcAMP, cAMP binding (active unit: PKA regulatory subunit)
Where:
  cAMP:PKA regulatory subunit = complex of 2 PKA regulatory subunit, 4 cAMP
References, PMID: 16407073
Leads on, in another pathway, to: PKA phosphorylates NOS3 (eNOS) on serine-633 (in High laminar flow shear stress activates signaling by PIEZO1 and PECAM1:CDH5:KDR in endothelial cells)

Participating genes (4): BCY1, TPK1, TPK2, TPK3